Aminoacyl-tRNA synthetases in Candidatus Profftella armatura DC

Genome GCF_000441555.1 (Betaproteobacteria); 21 of 26 orthologous groups present.

- AlaS, Alanyl-tRNA synthetase (COG0013; EC 6.1.1.7): SSDC_RS01670 (WP_020915581.1, 881 aa)
  tRNA(Ala) + L-alanine + ATP = L-alanyl-tRNA(Ala) + AMP + diphosphate
- ArgS, Arginyl-tRNA synthetase (COG0018; EC 6.1.1.19): SSDC_RS00535 (WP_020915374.1, 582 aa)
  tRNA(Arg) + L-arginine + ATP = L-arginyl-tRNA(Arg) + AMP + diphosphate
- AspS, Aspartyl-tRNA synthetase (COG0173; EC 6.1.1.12): SSDC_RS01715 (WP_041193058.1, 595 aa)
  tRNA(Asp) + L-aspartate + ATP = L-aspartyl-tRNA(Asp) + AMP + diphosphate
- CysS, Cysteinyl-tRNA synthetase (COG0215; EC 6.1.1.16): SSDC_RS01450 (WP_020915542.1, 472 aa)
  tRNA(Cys) + L-cysteine + ATP = L-cysteinyl-tRNA(Cys) + AMP + diphosphate
- GatA, Asp-tRNAAsn/Glu-tRNAGln amidotransferase A subunit or related amidase (COG0154; EC 6.3.5.7): SSDC_RS01130 (WP_020915483.1, 486 aa)
  L-glutamyl-tRNA(Gln) + L-glutamine + ATP + H2O = L-glutaminyl-tRNA(Gln) + L-glutamate + ADP + phosphate + H(+)
- GatB, Asp-tRNAAsn/Glu-tRNAGln amidotransferase B subunit (COG0064): SSDC_RS01125 (WP_020915482.1, 485 aa)
- GatC, Asp-tRNAAsn/Glu-tRNAGln amidotransferase C subunit (COG0721): SSDC_RS01135 (WP_020915484.1, 98 aa)
- GlyS, Glycyl-tRNA synthetase beta subunit (COG0751; EC 6.1.1.14): SSDC_RS01200 (WP_020915499.1, 707 aa)
  tRNA(Gly) + glycine + ATP = glycyl-tRNA(Gly) + AMP + diphosphate
- GlyQ, Glycyl-tRNA synthetase alpha subunit (COG0752; EC 6.1.1.14): SSDC_RS01205 (WP_020915500.1, 301 aa)
  tRNA(Gly) + glycine + ATP = glycyl-tRNA(Gly) + AMP + diphosphate
- HisS, Histidyl-tRNA synthetase (COG0124; EC 6.1.1.21): SSDC_RS00470 (WP_020915360.1, 442 aa)
  tRNA(His) + L-histidine + ATP = L-histidyl-tRNA(His) + AMP + diphosphate + H(+)
- IleS, Isoleucyl-tRNA synthetase (COG0060; EC 6.1.1.5): SSDC_RS01940 (WP_235443393.1, 930 aa)
  tRNA(Ile) + L-isoleucine + ATP = L-isoleucyl-tRNA(Ile) + AMP + diphosphate
- LeuS, Leucyl-tRNA synthetase (COG0495; EC 6.1.1.4): SSDC_RS01180 (WP_020915493.1, 893 aa)
  tRNA(Leu) + L-leucine + ATP = L-leucyl-tRNA(Leu) + AMP + diphosphate
- LysU, Lysyl-tRNA synthetase (class II) (COG1190; EC 6.1.1.6): SSDC_RS00075 (WP_020915285.1, 504 aa)
  tRNA(Lys) + L-lysine + ATP = L-lysyl-tRNA(Lys) + AMP + diphosphate
- PheS, Phenylalanyl-tRNA synthetase alpha subunit (COG0016; EC 6.1.1.20): SSDC_RS00395 (WP_020915345.1, 338 aa)
  tRNA(Phe) + L-phenylalanine + ATP = L-phenylalanyl-tRNA(Phe) + AMP + diphosphate + H(+)
- PheT, Phenylalanyl-tRNA synthetase beta subunit (COG0072; EC 6.1.1.20): SSDC_RS00400 (WP_020915346.1, 809 aa)
  tRNA(Phe) + L-phenylalanine + ATP = L-phenylalanyl-tRNA(Phe) + AMP + diphosphate + H(+)
- ProS, Prolyl-tRNA synthetase (COG0442; EC 6.1.1.15): SSDC_RS00335 (WP_020915333.1, 575 aa)
  tRNA(Pro) + L-proline + ATP = L-prolyl-tRNA(Pro) + AMP + diphosphate
- SerS, Seryl-tRNA synthetase (COG0172; EC 6.1.1.11): SSDC_RS01025 (WP_020915463.1, 444 aa)
  (1) tRNA(Ser) + L-serine + ATP = L-seryl-tRNA(Ser) + AMP + diphosphate + H(+). (2) tRNA(Sec) + L-serine + ATP = L-seryl-tRNA(Sec) + AMP + diphosphate + H(+)
- TrpS, Tryptophanyl-tRNA synthetase (COG0180; EC 6.1.1.2): SSDC_RS01150 (WP_020915487.1, 339 aa)
  tRNA(Trp) + L-tryptophan + ATP = L-tryptophyl-tRNA(Trp) + AMP + diphosphate + H(+)
- TyrS, Tyrosyl-tRNA synthetase (COG0162; EC 6.1.1.1): SSDC_RS01280 (WP_020915513.1, 419 aa)
  tRNA(Tyr) + L-tyrosine + ATP = L-tyrosyl-tRNA(Tyr) + AMP + diphosphate + H(+)
- ThrS, Threonyl-tRNA synthetase (COG0441; EC 6.1.1.3): SSDC_RS00375 (WP_020915341.1, 636 aa)
  tRNA(Thr) + L-threonine + ATP = L-threonyl-tRNA(Thr) + AMP + diphosphate + H(+)
- ValS, Valyl-tRNA synthetase (COG0525; EC 6.1.1.9): SSDC_RS01240 (WP_020915507.1, 944 aa)
  tRNA(Val) + L-valine + ATP = L-valyl-tRNA(Val) + AMP + diphosphate
Not found in this genome: AsnS (COG0017), GRS1 (COG0423), LysS (COG1384), MetG (COG0143), SepRS (COG2024)
